Pseudomonas alloputida CBMAL1
=============================

Carbohydrate-active enzymes of this genome, by CAZy family (locus or protein name [GenBank protein]).
Taxonomy ID: 1940621
Lineage: cellular organisms; Bacteria; Pseudomonadati; Pseudomonadota; Gammaproteobacteria; Pseudomonadales; Pseudomonadaceae; Pseudomonas; Pseudomonas putida group
Glycoside Hydrolases (GH) in 28 proteins; GlycosylTransferases (GT) in 40 proteins; Polysaccharide Lyases (PL) in 2 proteins; Carbohydrate Esterases (CE) in 2 proteins; Carbohydrate-Binding Modules (CBM) in 7 proteins

GH3
  ACN99C_18070 (NagZ) [XQE13218.1]
  ACN99C_21430 (BglX) [XQE09678.1]
GH5
  ACN99C_20290 (fragment) [XQE13232.1]
GH13
  ACN99C_09195 [XQE12341.1]
  ACN99C_09165 (TreS) [XQE12335.1]
  ACN99C_13990 (TreS) [XQE08306.1]
  ACN99C_09160 [XQE12334.1]
GH15
  ACN99C_09255 [XQE12353.1]
GH17
  ACN99C_19980 [XQE09406.1]
GH17+GT2
  ACN99C_20775 [XQE09554.1]
GH23
  ACN99C_11560 [XQE12798.1]
  ACN99C_18135 [XQE09073.1]
  ACN99C_05240 (MltF) [XQE11616.1]
  ACN99C_17030 [XQE08876.1]
GH23+CBM50+CBM50
  ACN99C_08810 [XQE12268.1]
GH24
  ACN99C_17780 [XQE09006.1]
GH50
  ACN99C_05675 [XQE11698.1]
GH73
  ACN99C_07680 (FlgJ) [XQE12052.1]
GH77
  ACN99C_09200 (MalQ) [XQE12342.1]
GH102
  ACN99C_24425 [XQE10239.1]
GH103
  ACN99C_23550 [XQE10070.1]
  ACN99C_23585 (MltB) [XQE10077.1]
GH148
  ACN99C_13110 [XQE13089.1]
GH186
  ACN99C_24715 [XQE10291.1]
GHnc
  ACN99C_26830 [XQE13285.1]
GT2
  ACN99C_24710 (MdoH) [XQE10290.1]
  ACN99C_13060 [XQE13079.1]
  ACN99C_19585 [XQE09331.1]
  ACN99C_22070 [XQE09794.1]
  ACN99C_12455 [XQE12966.1]
  ACN99C_13085 [XQE13084.1]
  ACN99C_13075 [XQE13082.1]
GT4
  ACN99C_03870 [XQE11355.1]
  ACN99C_21600 [XQE09708.1]
  ACN99C_01575 [XQE10938.1]
  ACN99C_18170 [XQE09080.1]
  ACN99C_19735 [XQE09359.1]
  ACN99C_24275 [XQE10210.1]
  ACN99C_13065 [XQE13080.1]
  ACN99C_24250 [XQE10205.1]
  ACN99C_19700 [XQE13227.1]
GT5
  ACN99C_09210 (GlgA) [XQE12344.1]
GT9
  ACN99C_01570 (WaaC) [XQE10937.1]
  ACN99C_01565 (WaaF) [XQE10936.1]
GT19
  ACN99C_20660 (LpxB) [XQE09531.1]
GT26
  ACN99C_13055 [XQE13078.1]
GT28
  ACN99C_21765 (MurG) [XQE09740.1]
GT30
  ACN99C_24200 (WaaA) [XQE10195.1]
GT35
  ACN99C_24790 [XQE10305.1]
GT51
  ACN99C_22630 (MrcB) [XQE09899.1]
  ACN99C_25000 [XQE13265.1]
GT73
  ACN99C_13515 [XQE08219.1]
GT104
  ACN99C_19305 (EarP) [XQE09279.1]
GT107+GT107
  ACN99C_19620 [XQE09338.1]
  ACN99C_19645 [XQE09343.1]
GT119
  ACN99C_21770 (FtsW) [XQE09741.1]
  ACN99C_23590 (RodA) [XQE13254.1]
GT121
  ACN99C_24240 [XQE10203.1]
GT133
  ACN99C_19745 [XQE09361.1]
GTnc
  ACN99C_11440 (NrfB) [XQE12774.1]
  ACN99C_24255 [XQE10206.1]
  ACN99C_19600 [XQE09334.1]
  ACN99C_07900 [XQE12095.1]
  ACN99C_24260 [XQE10207.1]
PL5
  ACN99C_22100 [XQE09800.1]
PL7
  ACN99C_09995 [XQE12492.1]
CE4
  ACN99C_08125 (PuuE) [XQE12137.1]
CE11
  ACN99C_21735 (LpxC) [XQE09734.1]
CBM48+GH13
  ACN99C_09205 (TreZ) [XQE12343.1]
  ACN99C_09185 (GlgX) [XQE12339.1]
  ACN99C_09170 (GlgB) [XQE12336.1]
CBM50
  ACN99C_20575 [XQE13234.1]
  ACN99C_24045 [XQE10165.1]
  ACN99C_01090 (LysM) [XQE10852.1]